(S)-3-hydroxy-3-methylglutaryl-CoA degradation in Balearica regulorum gibbericeps

Class: Metabolic intermediate metabolism. Proteins placed by automatic annotation (unreviewed entries).

Sub-pathway: acetoacetate from (S)-3-hydroxy-3-methylglutaryl-CoA
Step 1 of 1: hydroxymethylglutaryl-CoA lyase (EC 4.1.3.4). Genes: N312_03432 (A0A087VFP0)
  (3S)-3-hydroxy-3-methylglutaryl-CoA = acetoacetate + acetyl-CoA [RHEA:24404]
